# Protein biosynthesis > translation initiation > mRNA loading > eIF-iso4F unwinding complex

Organism: Magnolia biondii
Source: MapMan bin assignment (PLAZA 5.0)

Protein biosynthesis > translation initiation > mRNA loading > eIF-iso4F unwinding complex > component eIF-iso4E (1):
MBI10_g30721_MAGBIO

Protein biosynthesis > translation initiation > mRNA loading > eIF-iso4F unwinding complex > component eIF-iso4G (2):
MBI14_g09471_MAGBIO, MBI15_g27183_MAGBIO

Identifier: 17.4.2.4
Parent bin: Protein biosynthesis > translation initiation > mRNA loading
Child terms with annotated genes: Protein biosynthesis > translation initiation > mRNA loading > eIF-iso4F unwinding complex > component eIF-iso4E (1); Protein biosynthesis > translation initiation > mRNA loading > eIF-iso4F unwinding complex > component eIF-iso4G (2)
